One subsystem of AGORA2 Ureibacillus thermosphaericus str Thermo BF, a genome-scale metabolic model of Ureibacillus thermosphaericus str Thermo BF, version 2.01: 43 reactions and 34 genes.

1. (S)-2-methylbutanoyl-CoA:enzyme N6-(dihydrolipoyl)lysine S-(2-methylbutanoyl)transferase, EC 2.3.1.168
   2-methylbutanoyl-CoA(4-) + dihydrolipoamide <=> S-(2-Methylbutanoyl)-dihydrolipoamide + CoA  (cytosol)
   Genes: g.24961.CDS.523

2. 3-methylbutanoyl-CoA:enzyme N6-(dihydrolipoyl)lysine, EC 2.3.1.168
   dihydrolipoamide + Isovaleryl-CoA <=> S-(2-Methylbutanoyl)-dihydrolipoamide + CoA  (cytosol)
   Genes: g.24961.CDS.523

3. LPAMMBT2, EC 1.2.4.4
   2-Methyl-1-hydroxybutyl-TPP + lipoamide <=> S-(2-Methylbutanoyl)-dihydrolipoamide + Thiamine diphosphate  (cytosol)
   Genes: g.24961.CDS.568 and g.24961.CDS.457

4. Branched-chain alpha-keto acid dehydrogenase, E1 component, beta subunit (EC 1.2.4.4)
   3-methyl-2-oxobutanoate + H+ + Thiamine diphosphate => 2-Methyl-1-hydroxypropyl-TPP + CO2  (cytosol)
   Genes: g.24961.CDS.568 and g.24961.CDS.457

5. LPAMMPT, EC 1.2.4.4
   2-Methyl-1-hydroxypropyl-TPP + lipoamide <=> S-(2-Methylpropanoyl)-dihydrolipoamide + Thiamine diphosphate  (cytosol)
   Genes: g.24961.CDS.457 and g.24961.CDS.568

6. 2-methylpropanoyl-coa[c]:enzyme N6-(dihydrolipoyl)lysine, EC 2.3.1.168
   dihydrolipoamide + isobutyryl-CoA(4-) <=> S-(2-Methylpropanoyl)-dihydrolipoamide + CoA  (cytosol)
   Genes: g.24961.CDS.523

7. 3 methyl 2 oxopentanoate decarboxylase, EC 1.2.4.4
   3-methyl-2-oxopentanoate + H+ + Thiamine diphosphate => 2-Methyl-1-hydroxybutyl-TPP + CO2  (cytosol)
   Genes: g.24961.CDS.568 and g.24961.CDS.457

8. 4-methyl-2-oxopentanoate decarboxylase, EC 1.2.4.4
   4-methyl-2-oxopentanoate + H+ + Thiamine diphosphate => 3-Methyl-1-hydroxybutyl-TPP + CO2  (cytosol)
   Genes: g.24961.CDS.457 and g.24961.CDS.568

9. LPAMMBT, EC 1.2.4.4
   3-Methyl-1-hydroxybutyl-TPP + lipoamide <=> S-(3-Methylbutanoyl)-dihydrolipoamide + Thiamine diphosphate  (cytosol)
   Genes: g.24961.CDS.457 and g.24961.CDS.568

10. (S)-2-Aceto-2-hydroxybutanoate pyruvate-lyase (carboxylating), EC 2.2.1.6
   2-Oxobutanoate + Hydroxy ethyl Thiamin diphosphate <=> (S)-2-Aceto-2-hydroxybutanoate + Thiamine diphosphate  (cytosol)
   Genes: 1160707.3.1276_6.peg or 1160707.3.1277_7.peg

11. (S)-2-Aceto-2-hydroxybutanoate isomerase, EC 1.1.1.86, 5.4.99.3
   (S)-2-Aceto-2-hydroxybutanoate <=> (R)-3-Hydroxy-3-methyl-2-oxopentanoate  (cytosol)
   Genes: g.24961.CDS.1953 or g.24961.CDS.1953

12. (R)-2,3-Dihydroxy-3-methylpentanoate:NADP+ oxidoreductase, EC 1.1.1.86
   (R)-2,3-Dihydroxy-3-methylpentanoate + NADP+ <=> (R)-3-Hydroxy-3-methyl-2-oxopentanoate + H+ + NADPH  (cytosol)
   Genes: g.24961.CDS.1953 or g.24961.CDS.1953

13. ketol-acid reductoisomerase (2-Acetolactate), EC 1.1.1.86
   (S)-2-Aceto-2-hydroxybutanoate + H+ + NADPH <=> (R)-2,3-Dihydroxy-3-methylpentanoate + NADP+  (cytosol)
   Genes: 1160707.3.1278.peg

14. Dihydroxy-acid dehydratase (2,3-dihydroxy-3-methylpentanoate), EC 4.2.1.9
   (R)-2,3-Dihydroxy-3-methylpentanoate => 3-methyl-2-oxopentanoate + H2O  (cytosol)
   Genes: 1160707.3.1275.peg

15. Isoleucine Transaminase, EC 2.6.1.42
   2-Oxoglutarate + L-isoleucine <=> 3-methyl-2-oxopentanoate + L-glutamate  (cytosol)
   Genes: 1160707.3.620_18.peg

16. Leucine Transaminase, EC 2.6.1.42, 2.6.1.6, 2.6.1.67
   2-Oxoglutarate + L-leucine <=> 4-methyl-2-oxopentanoate + L-glutamate  (cytosol)
   Genes: 1160707.3.620_18.peg

17. Valine Transaminase, EC 2.6.1.42, 2.6.1.6
   2-Oxoglutarate + L-valine <=> 3-methyl-2-oxobutanoate + L-glutamate  (cytosol)
   Genes: 1160707.3.620_18.peg

18. 3-methyl-2-oxobutanoate synthase, EC 2.3.3.13, 4.1.3.12
   3-Carboxy-3-hydroxy-4-methylpentanoate + CoA + H+ <=> 3-methyl-2-oxobutanoate + Acetyl-CoA + H2O  (cytosol)
   Genes: 1160707.3.1279.peg

19. Valine dehydrogenase (NAD+), EC 1.4.1.23
   H2O + NAD+ + L-valine <=> 3-methyl-2-oxobutanoate + H+ + NADH + Ammonium  (cytosol)
   Genes: 1160707.3.989.peg

20. pyruvatethiamin diphosphate acetaldehydetransferase, EC 2.2.1.6
   H+ + Pyruvate + Thiamine diphosphate => CO2 + Hydroxy ethyl Thiamin diphosphate  (cytosol)
   Genes: 1160707.3.peg.1276 or 1160707.3.peg.1277

21. 2-Acetolactate pyruvate-lyase (carboxylating), EC 2.2.1.6
   (S)-2-Acetolactate + Thiamine diphosphate <=> Hydroxy ethyl Thiamin diphosphate + Pyruvate  (cytosol)
   Genes: 1160707.3.1276_6.peg or 1160707.3.1277_7.peg

22. Lipoamide synthase, EC 1.2.4.1
   S-Acetyldihydrolipoamide + Thiamine diphosphate => Hydroxy ethyl Thiamin diphosphate + lipoamide  (cytosol)
   Genes: g.24961.CDS.1914 and g.24961.CDS.1801

23. (S)-2-methylbutanoyl-CoA:oxygen 2,3-oxidoreductase, EC 1.3.8.1
   2 2-methylbutanoyl-CoA(4-) + O2 => 2 2-methylcrotonoyl-CoA(4-) + 2 H2O  (cytosol)
   Genes: g.24961.CDS.1927 or g.24961.CDS.514 or g.24961.CDS.5 or g.24961.CDS.822

24. 3-Methylbutanoyl-CoA:(acceptor) 2,3-oxidoreductase, EC 1.3.8.4
   FAD + Isovaleryl-CoA <=> 3-methylbut-2-enoyl-CoA(4-) + FADH2  (cytosol)
   Genes: g.24961.CDS.2550

25. Methylcrotonyl-CoA carboxylase, EC 6.4.1.4
   3-methylbut-2-enoyl-CoA(4-) + ATP + Bicarbonate <=> trans-3-methylglutaconyl-CoA(5-) + ADP + H+ + phosphate  (cytosol)
   Genes: g.24961.CDS.2384 and g.24961.CDS.2416

26. (S)-3-Hydroxy-3-methylglutaryl-CoA hydro-lyase, EC 4.2.1.18
   Hydroxymethylglutaryl-CoA <=> trans-3-methylglutaconyl-CoA(5-) + H2O  (cytosol)
   Genes: g.24961.CDS.2798 or g.24961.CDS.2798

27. acyl-CoA dehydrogenase (Isobutiryl-CoA), EC 1.3.8.1
   2 isobutyryl-CoA(4-) + O2 => 2 2-Methylprop-2-enoyl-CoA + 2 H2O  (cytosol)
   Genes: g.24961.CDS.1927 or g.24961.CDS.822 or g.24961.CDS.514 or g.24961.CDS.5

28. dihydroxy-acid dehydratase (2,3-dihydroxy-3-methylbutanoate), EC 4.2.1.9
   (R)-2,3-Dihydroxy-3-methylbutanoate => 3-methyl-2-oxobutanoate + H2O  (cytosol)
   Genes: 1160707.3.1275.peg

29. 3 hydroxyisobutyrate dehydrogenase, EC 1.1.1.31
   3-hydroxy-2-methylpropanoate + NAD+ => 2-methyl-3-oxopropanoate + H+ + NADH  (cytosol)
   Genes: g.24961.CDS.1242 or g.24961.CDS.1744 or g.24961.CDS.1242

30. methylmalonate-semialdehyde dehydrogenase, EC 1.2.1.27
   2-methyl-3-oxopropanoate + CoA + NAD+ => CO2 + NADH + Propanoyl-CoA  (cytosol)
   Genes: g.24961.CDS.1684

31. (2R,3S)-3-methylmalate:NAD+ oxidoreductase
   D-erythro-3-Methylmalate + NAD+ => 2-Oxobutanoate + CO2 + NADH  (cytosol)
   Genes: 1160707.3.1280.peg

32. 3-isopropylmalate dehydrogenase (EC 1.1.1.85)
   3-Carboxy-2-hydroxy-4-methylpentanoate + NAD+ <=> 3-Carboxy-4-methyl-2-oxopentanoate + H+ + NADH  (cytosol)
   Genes: 1160707.3.1280.peg

33. 2-Oxo-4-methyl-3-carboxypentanoate decarboxylation, EC 1.1.1.85
   3-Carboxy-4-methyl-2-oxopentanoate + H+ => 4-methyl-2-oxopentanoate + CO2  (cytosol)

34. 3-isopropylmalate dehydratase, EC 4.2.1.33
   3-Carboxy-2-hydroxy-4-methylpentanoate <=> 2-Isopropylmaleate + H2O  (cytosol)
   Genes: 1160707.3.1281_15.peg or 1160707.3.1282_16.peg

35. 2-isopropylmalate hydratase, EC 4.2.1.33
   2-Isopropylmaleate + H2O <=> 3-Carboxy-3-hydroxy-4-methylpentanoate  (cytosol)
   Genes: 1160707.3.1281_15.peg or 1160707.3.1282_16.peg

36. ketol-acid reductoisomerase (2,3-dihydroxy-3-methylbutanoate), EC 1.1.1.86
   (R)-2,3-Dihydroxy-3-methylbutanoate + NADP+ <=> (S)-2-Acetolactate + H+ + NADPH  (cytosol)
   Genes: 1160707.3.1278.peg

37. (S)-2-Acetolactate isomerase, EC 5.4.99.3, 1.1.1.86
   (S)-2-Acetolactate <=> 2-Oxo-3-hydroxyisovalerate  (cytosol)
   Genes: 1160707.3.1278.peg

38. ketol-acid reductoisomerase (2,3-dihydroxy-3-methylbutanoate), EC 1.1.1.86
   (R)-2,3-Dihydroxy-3-methylbutanoate + NADP+ <=> 2-Oxo-3-hydroxyisovalerate + H+ + NADPH  (cytosol)
   Genes: 1160707.3.1278.peg

39. L-leucine:NAD+ oxidoreductase(deaminating) irreversible
   H2O + L-leucine + NAD+ => 4-methyl-2-oxopentanoate + H+ + NADH + Ammonium  (cytosol)
   Genes: 1160707.3.989.peg

40. ile-L[c]:nad[c]+ oxidoreductase(deaminating) irreversible
   H2O + L-isoleucine + NAD+ => 3-methyl-2-oxopentanoate + H+ + NADH + Ammonium  (cytosol)
   Genes: 1160707.3.989.peg

41. 2-Methylacetyl-CoA thiolase, EC 2.3.1.16
   2-methylacetoacetyl-CoA(4-) + CoA => Acetyl-CoA + Propanoyl-CoA  (cytosol)
   Genes: g.24961.CDS.51 or (g.24961.CDS.174 or g.24961.CDS.1592)

42. methylmalonate-semialdehyde dehydrogenase (malonic semialdehyde), EC 1.2.1.27
   CoA + 3-oxopropanoate + NAD+ => Acetyl-CoA + CO2 + NADH  (cytosol)
   Genes: g.24961.CDS.1684

43. 3-oxoacid CoA-transferase (Succinyl-CoA: acetoacetate), EC 2.8.3.5
   Acetoacetate + Succinyl-CoA => Acetoacetyl-CoA + Succinate  (cytosol)
   Genes: g.24961.CDS.2746 or g.24961.CDS.2664

Genes: g.24961.CDS.1953, g.24961.CDS.523, g.24961.CDS.568, g.24961.CDS.457, 1160707.3.1279.peg, 1160707.3.1276_6.peg, 1160707.3.1277_7.peg, 1160707.3.peg.1276, 1160707.3.peg.1277, g.24961.CDS.1927, g.24961.CDS.514, g.24961.CDS.5, g.24961.CDS.822, g.24961.CDS.2550, 1160707.3.1278.peg, 1160707.3.1275.peg, g.24961.CDS.1242, g.24961.CDS.1744, 1160707.3.620_18.peg, 1160707.3.1280.peg, 1160707.3.1281_15.peg, 1160707.3.1282_16.peg, 1160707.3.989.peg, g.24961.CDS.1914, g.24961.CDS.1801, g.24961.CDS.51, g.24961.CDS.174, g.24961.CDS.1592, g.24961.CDS.2384, g.24961.CDS.2416, g.24961.CDS.2798, g.24961.CDS.1684, g.24961.CDS.2746, g.24961.CDS.2664

Subsystem: Valine, leucine, and isoleucine metabolism